Valine, leucine, and isoleucine metabolism in Desulfotomaculum hydrothermale Lam5 DSM 18033
Subsystem of EMBL GEMs Desulfotomaculum hydrothermale Lam5 DSM 18033, a genome-scale metabolic model of Desulfotomaculum hydrothermale Lam5 DSM 18033. It holds 15 reactions and 15 genes.
The model file names no subsystems; reactions are grouped by the subsystem or pathway that their identifiers have in BiGG, VMH, KEGG or MetaCyc, so a group may be only a fragment of its pathway.

1. Acetolactate synthase, EC 2.2.1.6
   H+ + 2 Pyruvate => (S)-2-Acetolactate + CO2  (cytosol)
   Genes: (WP_008410931.1 and WP_008410933.1) or (WP_008410931.1 and WP_008411278.1)

2. Ketol-acid reductoisomerase (2,3-dihydroxy-3-methylbutanoate), EC 1.1.1.86
   (R)-2,3-Dihydroxy-3-methylbutanoate + NADP+ <=> (S)-2-Acetolactate + H+ + NADPH  (cytosol)
   Genes: WP_008410934.1

3. Dihydroxy-acid dehydratase (2,3-dihydroxy-3-methylbutanoate), EC 4.2.1.9
   (R)-2,3-Dihydroxy-3-methylbutanoate => 3-Methyl-2-oxobutanoate + H2O  (cytosol)
   Genes: WP_008410930.1

4. 2-isopropylmalate synthase, EC 2.3.3.13
   3-Methyl-2-oxobutanoate + Acetyl-CoA + H2O => 3-Carboxy-3-hydroxy-4-methylpentanoate + CoA + H+  (cytosol)
   Genes: WP_008410946.1 or WP_048817902.1

5. 2-isopropylmalate hydratase, EC 4.2.1.33
   2-Isopropylmaleate + H2O <=> 3-Carboxy-3-hydroxy-4-methylpentanoate  (cytosol)
   Genes: (WP_008410940.1 and WP_008410942.1) or (WP_008410942.1 and WP_008413181.1) or (WP_008410942.1 and WP_008413182.1)

6. Valine transaminase, EC 2.6.1.6
   2-Oxoglutarate + L-Valine <=> 3-Methyl-2-oxobutanoate + L-Glutamate  (cytosol)
   Genes: WP_008409714.1

7. Isoleucine transaminase, EC 2.6.1.42
   2-Oxoglutarate + L-Isoleucine <=> (S)-3-Methyl-2-oxopentanoate + L-Glutamate  (cytosol)
   Genes: WP_008409714.1

8. Leucine transaminase, EC 2.6.1.67
   2-Oxoglutarate + L-Leucine <=> 4-Methyl-2-oxopentanoate + L-Glutamate  (cytosol)
   Genes: WP_008409714.1

9. 3-isopropylmalate dehydrogenase, EC 1.1.1.85
   3-Carboxy-2-hydroxy-4-methylpentanoate + NAD+ => 3-Carboxy-4-methyl-2-oxopentanoate + H+ + NADH  (cytosol)
   Genes: WP_008410944.1

10. 2-Oxo-4-methyl-3-carboxypentanoate decarboxylation, EC 1.1.1.85
   3-Carboxy-4-methyl-2-oxopentanoate + H+ => 4-Methyl-2-oxopentanoate + CO2  (cytosol)
   Genes: none (spontaneous)

11. 3-isopropylmalate dehydratase, EC 4.2.1.33
   3-Carboxy-2-hydroxy-4-methylpentanoate <=> 2-Isopropylmaleate + H2O  (cytosol)
   Genes: (WP_008410940.1 and WP_008410942.1) or (WP_008410942.1 and WP_008413181.1) or (WP_008410942.1 and WP_008413182.1)

12. L-threonine deaminase, EC 4.3.1.19
   L-Threonine => 2-Oxobutanoate + Ammonium  (cytosol)
   Genes: WP_008412117.1 or WP_008412473.1

13. 2-aceto-2-hydroxybutanoate synthase, EC 2.2.1.6
   2-Oxobutanoate + H+ + Pyruvate => (S)-2-Aceto-2-hydroxybutanoate + CO2  (cytosol)
   Genes: (WP_008410931.1 and WP_008410933.1) or (WP_008410931.1 and WP_008411278.1)

14. Ketol-acid reductoisomerase (2-Acetolactate), EC 1.1.1.86
   (S)-2-Aceto-2-hydroxybutanoate + H+ + NADPH <=> (R)-2,3-Dihydroxy-3-methylpentanoate + NADP+  (cytosol)
   Genes: WP_008410934.1

15. Dihydroxy-acid dehydratase (2,3-dihydroxy-3-methylpentanoate), EC 4.2.1.9
   (R)-2,3-Dihydroxy-3-methylpentanoate => (S)-3-Methyl-2-oxopentanoate + H2O  (cytosol)
   Genes: WP_008410930.1